One subsystem of Gemmobacter-aquarius (paromita98/RECONSTRUCTION-OF-GENOME-SCALE-METABOLIC-MODEL), a genome-scale metabolic model of Paragemmobacter aquarius: 5 reactions and 3 genes.

reaction | equation | compartment | EC | gene rule | PMID
Malonyl-CoA:[acyl-carrier-protein] S-malonyltransferase | Malonyl-CoA + ACP => CoA + Malonyl-acyl-carrierprotein- | cytosol | 2.3.1.86 | NZ_CP028918_1_2679812_2681389 or NZ_CP028918_1_485631_487130 | -
myristate-[acyl-carrier-protein] ligase | ATP + ACP + Myristic acid => PPi + H+ + AMP + Myristoyl-ACP | cytosol | 6.2.1.20 | NZ_CP028918_1_1272984_1270897 | -
laurate-[acyl-carrier-protein] ligase | ATP + ACP + ddca => PPi + H+ + AMP + Dodecanoyl-ACP | cytosol | 6.2.1.20 | NZ_CP028918_1_1272984_1270897 | -
acyl-[acyl-carrier-protein] synthetase  (n-C10:0) | ATP + ACP + Decanoate => PPi + H+ + AMP + Decanoyl-ACP | cytosol | 6.2.1.20 | NZ_CP028918_1_1272984_1270897 | -
acyl-[acyl-carrier-protein] synthetase  (n-C8:0) | ATP + ACP + octanoate => PPi + H+ + AMP + Octanoyl-ACP | cytosol | 6.2.1.20 | NZ_CP028918_1_1272984_1270897 | -

Genes: NZ_CP028918_1_2679812_2681389, NZ_CP028918_1_485631_487130, NZ_CP028918_1_1272984_1270897

Subsystem: mycobactin biosynthesis